One subsystem of Gut microbiome atlas model msp_1017, a genome-scale metabolic model of unclassified Agathobaculum (metagenomic species pangenome msp_1017): 21 reactions.
The model file names no subsystems; reactions are grouped by the subsystem or pathway that their identifiers have in BiGG, VMH, KEGG or MetaCyc, so a group may be only a fragment of its pathway.

- 2-Phospho-D-glycerate <=> H2O + Phosphoenolpyruvate in the cytosol. 2-Phospho-D-glycerate hydro-lyase (EC 4.2.1.11), no gene assigned.
- ADP + Phosphoenolpyruvate => ATP + Pyruvate in the cytosol. ATP:pyruvate O2-phosphotransferase (EC 2.7.1.40), no gene assigned.
- Pyruvate + TPP + H+ => CO2 + 2-Hydroxyethyl-ThPP in the cytosol. pyruvate:thiamin diphosphate acetaldehydetransferase (EC 1.2.4.1, 2.2.1.6, 4.1.1.1), no gene assigned.
- Lipoamide + 2-Hydroxyethyl-ThPP => TPP + S-Acetyldihydrolipoamide in the cytosol. 2-(alpha-Hydroxyethyl)thiamine diphosphate:lipoamide (EC 1.2.4.1), no gene assigned.
- NADH + Pyruvate + H+ => NAD + L-Lactate in the cytosol. (S)-Lactate:NAD+ oxidoreductase (EC 1.1.1.27), no gene assigned.
- CoA + Pyruvate + 2 Oxidizedferredoxin => CO2 + Acetyl-CoA + 2 H+ + 2 Reducedferredoxin in the cytosol. pyruvate:ferredoxin 2-oxidoreductase (CoA-acetylating) (EC 1.2.7.1), no gene assigned.
- NAD + Ethanol <=> NADH + H+ + Acetaldehyde in the cytosol. Ethanol:NAD+ oxidoreductase (EC 1.1.1.1, 1.1.1.71), no gene assigned.
- Glucose-1-phosphate <=> D-glucose-6-phosphate in the cytosol. alpha-D-Glucose 1-phosphate 1,6-phosphomutase (EC 5.4.2.2, 5.4.2.5), no gene assigned.
- D-glucose-6-phosphate <=> beta-D-Glucose 6-phosphate in the cytosol. alpha-D-Glucose 6-phosphate ketol-isomerase (EC 5.1.3.15, 5.3.1.9), no gene assigned.
- beta-D-Glucose 6-phosphate <=> D-fructose-6-phosphate in the cytosol. beta-D-Glucose 6-phosphate ketol-isomerase (EC 5.3.1.9), no gene assigned.
- Glyceraldehyde3-phosphate <=> Glycerone-phosphate in the cytosol. D-Glyceraldehyde-3-phosphate ketol-isomerase (EC 5.3.1.1), no gene assigned.
- NAD + Phosphate + Glyceraldehyde3-phosphate <=> NADH + 1,3-Bisphospho-D-glycerate in the cytosol. D-Glyceraldehyde-3-phosphate:NAD+ oxidoreductase(phosphorylating) (EC 1.2.1.12, 1.2.1.13, 1.2.1.59), no gene assigned.
- ADP + 1,3-Bisphospho-D-glycerate => ATP + H+ + 3-Phosphoglycerate in the cytosol. ATP:3-phospho-D-glycerate 1-phosphotransferase (EC 2.7.2.3), no gene assigned.
- 2-Phospho-D-glycerate <=> 3-Phosphoglycerate in the cytosol. 2-Phospho-D-glycerate 2,3-phosphomutase (EC 5.4.2.1, 5.4.2.4), no gene assigned.
- D-Glucose <=> beta-D-Glucose in the cytosol. alpha-D-Glucose 1-epimerase (EC 5.1.3.3), no gene assigned.
- ATP + beta-D-Glucose => ADP + beta-D-Glucose 6-phosphate in the cytosol. ATP:D-glucose 6-phosphotransferase (EC 2.7.1.1, 2.7.1.2), no gene assigned.
- D-Glucose + H+ + Protein N-pros-phosphohistidine => D-glucose-6-phosphate + Protein histidine in the cytosol. Protein-N(pai)-phosphohistidine:sugar N(pai)-phosphotransferase (EC 2.7.1.69), no gene assigned.
- H+ + Salicin + Protein N-pros-phosphohistidine => Salicin-6P + Protein histidine in the cytosol. Protein-N(pai)-phosphohistidine:sugar N(pai)-phosphotransferase (EC 2.7.1.69), no gene assigned.
- H2O + Salicin-6P => beta-D-Glucose 6-phosphate + Saligenin in the cytosol. Salicin 6-phosphate glucohydrolase (EC 3.2.1.86), no gene assigned.
- H+ + Ursin + Protein N-pros-phosphohistidine => Arbutin-6P + Protein histidine in the cytosol. Protein-N(pai)-phosphohistidine:sugar N(pai)-phosphotransferase (EC 2.7.1.69), no gene assigned.
- H2O + Arbutin-6P => Quinol + beta-D-Glucose 6-phosphate in the cytosol. Arbutin 6-phosphate glucohydrolase (EC 3.2.1.86), no gene assigned.

Subsystem: Glycolysis / Gluconeogenesis